# Carbon fixation in photosynthetic organisms - Candidatus Fokinia solitaria
KEGG pathway fso00710
Organism: Candidatus Fokinia solitaria (Prokaryotes > Bacteria > Alphaproteobacteria > Fokinia)
The steps and any description are KEGG's general ones. This genome's genes are matched to them by orthology.
Class: Metabolism > Energy metabolism

## CAM (Crassulacean acid metabolism), light (module M00169, complete in this genome)
1) (S)-Malate <=> Pyruvate + CO2. (S)-Malate + NADP+ <=> Pyruvate + CO2 + NADPH + H+ (R00216, EC 1.1.1.40). Catalysed by malate dehydrogenase (oxaloacetate-decarboxylating)(NADP+): Fsol_00740.
2) Pyruvate => Phosphoenolpyruvate. ATP + Pyruvate + Orthophosphate <=> AMP + Phosphoenolpyruvate + Diphosphate (R00206, EC 2.7.9.1). Catalysed by pyruvate, orthophosphate dikinase: Fsol_00748.

## Reductive pentose phosphate cycle (Calvin cycle) (module M00165, partly present)
1) CO2 + D-Ribulose 1,5-bisphosphate => 3-Phospho-D-glycerate. Reaction R00024. No gene is listed for this step.
2) 3-Phospho-D-glycerate => 3-Phospho-D-glyceroyl phosphate. ATP + 3-Phospho-D-glycerate <=> ADP + 3-Phospho-D-glyceroyl phosphate (R01512, EC 2.7.2.3). Catalysed by phosphoglycerate kinase: Fsol_00498.
3) 3-Phospho-D-glyceroyl phosphate => D-Glyceraldehyde 3-phosphate. D-Glyceraldehyde 3-phosphate + Orthophosphate + NAD+ <=> 3-Phospho-D-glyceroyl phosphate + NADH + H+ (R01061, EC 1.2.1.12). Catalysed by glyceraldehyde 3-phosphate dehydrogenase (phosphorylating): Fsol_00671.
4) D-Glyceraldehyde 3-phosphate <=> Glycerone phosphate (R01015, EC 5.3.1.1). Catalysed by triosephosphate isomerase (TIM): Fsol_00663.
5) D-Glyceraldehyde 3-phosphate + Glycerone phosphate => D-Fructose 1,6-bisphosphate. D-Fructose 1,6-bisphosphate <=> Glycerone phosphate + D-Glyceraldehyde 3-phosphate (R01068, EC 4.1.2.13). Catalysed by fructose-bisphosphate aldolase, class I: Fsol_00290.
6) D-Fructose 1,6-bisphosphate => D-Fructose 6-phosphate. D-Fructose 1,6-bisphosphate + H2O <=> D-Fructose 6-phosphate + Orthophosphate (R00762, EC 3.1.3.11). Catalysed by fructose-1,6-bisphosphatase II / sedoheptulose-1,7-bisphosphatase: Fsol_00355.
7) D-Fructose 6-phosphate + D-Glyceraldehyde 3-phosphate => D-Erythrose 4-phosphate + D-Xylulose 5-phosphate. Reaction R01067. No gene is listed for this step.
8) D-Erythrose 4-phosphate + Glycerone phosphate => Sedoheptulose 1,7-bisphosphate. Sedoheptulose 1,7-bisphosphate <=> Glycerone phosphate + D-Erythrose 4-phosphate (R01829, EC 4.1.2.13). Catalysed by fructose-bisphosphate aldolase, class I: Fsol_00290.
9) From the product of step 7: D-Erythrose 4-phosphate + D-Fructose 6-phosphate => Sedoheptulose 7-phosphate + D-Glyceraldehyde 3-phosphate. Reaction R08575. No gene is listed for this step.
10) From the product of step 8: Sedoheptulose 1,7-bisphosphate => Sedoheptulose 7-phosphate. Sedoheptulose 1,7-bisphosphate + H2O <=> Sedoheptulose 7-phosphate + Orthophosphate (R01845, EC 3.1.3.11, 3.1.3.37). Catalysed by fructose-1,6-bisphosphatase II / sedoheptulose-1,7-bisphosphatase: Fsol_00355.
11) Sedoheptulose 7-phosphate + D-Glyceraldehyde 3-phosphate => D-Ribose 5-phosphate + D-Xylulose 5-phosphate. Reaction R01641. No gene is listed for this step.
12) D-Ribose 5-phosphate <=> D-Ribulose 5-phosphate (R01056, EC 5.3.1.6). Catalysed by ribose 5-phosphate isomerase B: Fsol_00516.
13) From the product of step 11: D-Xylulose 5-phosphate => D-Ribulose 5-phosphate. Reaction R01529. No gene is listed for this step.
14) D-Ribulose 5-phosphate => D-Ribulose 1,5-bisphosphate. Reaction R01523. No gene is listed for this step.

## Modules complete in this genome
CAM (Crassulacean acid metabolism), light (M00169)
